Organism: Solanum lycopersicum
Source: MapMan bin assignment (PLAZA 5.0)

Phospholipid transverse translocation (19):
LOC101248674, LOC101252122, LOC101253757, LOC101256591, LOC101259344, LOC101260883, LOC101262267, LOC101262795, Solyc01g011090.4, Solyc01g011100.2, Solyc02g069420.4, Solyc02g069430.4, Solyc02g086800.4, Solyc03g006452.1, Solyc03g006460.4, Solyc05g010120.4, Solyc08g023460.4, Solyc11g017170.1, Solyc12g062510.1

TGD importer complex (3):
- LOC101248936 (protein TRIGALACTOSYLDIACYLGLYCEROL 2, chloroplastic)
- ABCI5 (ABC transporter I family member 5)
- LOC101267651 (protein TRIGALACTOSYLDIACYLGLYCEROL 1, chloroplastic)

Long-chain acyl-CoA synthetase (3):
LOC101264646, Solyc12g009040.3, LOC101244443

MapMan bin: Lipid metabolism > lipid trafficking > endoplasmic reticulum-plastid lipid transfer
Identifier: 5.8.2
Parent bin: Lipid metabolism > lipid trafficking
Child terms with annotated genes: Lipid metabolism > lipid trafficking > endoplasmic reticulum-plastid lipid transfer > phospholipid transverse translocation (19); Lipid metabolism > lipid trafficking > endoplasmic reticulum-plastid lipid transfer > TGD lipid importer complex (3); Lipid metabolism > lipid trafficking > endoplasmic reticulum-plastid lipid transfer > long-chain acyl-CoA synthetase (LACS9) (3)
